Pentose and glucuronate interconversions - Burkholderia ambifaria AMMD
KEGG pathway bam00040
Organism: Burkholderia ambifaria AMMD (Prokaryotes > Bacteria > Betaproteobacteria > Burkholderia)
Genes are placed on KEGG's reference pathway by orthology. The organism may not use every step.
Class: Metabolism > Carbohydrate metabolism

Reactions:
* UDP-glucose <=> UDP-glucuronate. UDP-glucose + H2O + 2 NAD+ <=> UDP-glucuronate + 2 NADH + 2 H+ (R00286, EC 1.1.1.22). Catalysed by UDPglucose 6-dehydrogenase: Bamb_0927, Bamb_5547.
* D-Xylulose <=> D-Xylulose 5-phosphate. ATP + D-Xylulose <=> ADP + D-Xylulose 5-phosphate (R01639, EC 2.7.1.17). Catalysed by xylulokinase: Bamb_2634, Bamb_2652, Bamb_6333.
* D-Glucose 1-phosphate => UDP-glucose. UTP + D-Glucose 1-phosphate <=> Diphosphate + UDP-glucose (R00289, EC 2.7.7.9). Catalysed by UTP--glucose-1-phosphate uridylyltransferase: Bamb_1320, Bamb_3367, Bamb_6189.
* D-Fructuronate <=> D-Mannonate. D-Mannonate + NAD+ <=> D-Fructuronate + NADH + H+ (R02454, EC 1.1.1.57). Catalysed by fructuronate reductase: Bamb_4601.
* D-Mannonate <=> 2-Dehydro-3-deoxy-D-gluconate. D-Mannonate <=> 2-Dehydro-3-deoxy-D-gluconate + H2O (R05606, EC 4.2.1.8). Catalysed by mannonate dehydratase: Bamb_4599.
* D-Tagaturonate => D-Altronate. D-Altronate + NAD+ <=> D-Tagaturonate + NADH + H+ (R02555, EC 1.1.1.58). Catalysed by tagaturonate reductase: Bamb_1222.
* L-Gulonate <=> D-Fructuronate. L-Gulonate + NAD+ <=> D-Fructuronate + NADH + H+ (R10848, EC 1.1.1.380). Catalysed by L-gulonate 5-dehydrogenase: Bamb_4598.
* D-Xylose => D-Xylonolactone. D-Xylose + NAD+ <=> D-Xylonolactone + NADH + H+ (R01429, EC 1.1.1.175). Catalysed by D-xylose 1-dehydrogenase: Bamb_0525.
* 2,5-Dioxopentanoate => 2-Oxoglutarate. 2,5-Dioxopentanoate + NADP+ + H2O <=> 2-Oxoglutarate + NADPH + H+ (R00264, EC 1.2.1.26). Catalysed by 2,5-dioxopentanoate dehydrogenase: Bamb_3548, Bamb_4679.
* D-Xylose <=> D-Xylulose (R01432, EC 5.3.1.5). Catalysed by xylose isomerase: Bamb_6332.
* D-Ribulose 5-phosphate <=> D-Xylulose 5-phosphate (R01529, EC 5.1.3.1). Catalysed by ribulose-phosphate 3-epimerase: Bamb_0441.
* D-Ribulose <=> D-Ribulose 5-phosphate. ATP + D-Ribulose <=> ADP + D-Ribulose 5-phosphate (R01526, EC 2.7.1.16). Catalysed by ribulokinase: Bamb_4197.
* D-Ribulose 1-phosphate <=> Glycerone phosphate + Glycolaldehyde (R12696, EC 4.1.2.17). Catalysed by L-fuculose-phosphate aldolase: Bamb_4893.
* L-Ribulose <=> L-Ribulose 5-phosphate. ATP + L-Ribulose <=> ADP + L-Ribulose 5-phosphate (R02439, EC 2.7.1.16). Catalysed by ribulokinase: Bamb_4197.
* D-Arabitol <=> D-Xylulose. D-Arabitol + NAD+ <=> D-Xylulose + NADH + H+ (R05604, EC 1.1.1.11). Catalysed by D-arabinitol 4-dehydrogenase: Bamb_2633.

Compounds on the reference map, across all species:
Pyruvate; 2-Oxoglutarate; UDP-glucose; D-Glucose 1-phosphate; Glycerone phosphate; Glycerol; UDP-glucuronate; D-Xylose; D-Glucuronate; D-Ribulose 5-phosphate; 2-Dehydro-3-deoxy-D-gluconate; D-Arabinose; D-Xylulose 5-phosphate; L-Arabinose; Glycolaldehyde; D-Ribulose; D-Xylulose; L-Xylulose; D-Galacturonate; Xylitol; 2,5-Dioxopentanoate; Pectate; Ribitol; D-Lyxose; D-Xylonate; L-Ribulose; D-Mannonate; L-Arabitol; D-Tagaturonate; 3-Dehydro-L-gulonate; Pectin; CDP-ribitol; L-Gulonate; D-Altronate; D-Fructuronate; D-Ribitol 5-phosphate; L-Ribulose 5-phosphate; L-Lyxose; D-Arabitol; D-Xylonolactone; Digalacturonate; L-Glyceraldehyde; D-Xylono-1,4-lactone; beta-D-Glucuronoside; L-Xylulose 5-phosphate; 2-Dehydro-3-deoxy-D-xylonate; 5-Dehydro-4-deoxy-D-glucuronate; (4S)-4,6-Dihydroxy-2,5-dioxohexanoate; (4R,5S)-4,5,6-Trihydroxy-2,3-dioxohexanoate; D-Glucuronate 1-phosphate; L-Xylonate; L-Lyxonate; 4-(4-Deoxy-alpha-D-gluc-4-enuronosyl)-D-galacturonate; L-Xylulose 1-phosphate; 3-Dehydro-L-gulonate 6-phosphate; L-Galactonate; 2-Dehydro-3-deoxy-L-galactonate; 3,6-Anhydro-alpha-L-galactopyranose; 3,6-Anhydro-L-galactonate; D-Ribulose 1-phosphate; 4-Deoxy-L-threo-hex-4-enopyranuronate

Related pathways:
* Glycolysis / Gluconeogenesis; Citrate cycle (TCA cycle); Pentose phosphate pathway; Galactose metabolism; Ascorbate and aldarate metabolism; Amino sugar and nucleotide sugar metabolism; Glycerolipid metabolism; Inositol phosphate metabolism; Riboflavin metabolism
